Folate Metabolism in Dichelobacter nodosus VCS1703A
Subsystem of EMBL GEMs Dichelobacter nodosus VCS1703A, a genome-scale metabolic model of Dichelobacter nodosus VCS1703A. It holds 12 reactions and 8 genes.
The model file names no subsystems; reactions are grouped by the subsystem or pathway that their identifiers have in BiGG, VMH, KEGG or MetaCyc, so a group may be only a fragment of its pathway.

1. Alkaline phosphatase  Dihydroneopterin (AKP1), EC 3.1.3.1
   2-Amino-4-hydroxy-6-(erythro-1,2,3-trihydroxypropyl)dihydropteridine triphosphate + 3 H2O → Dihydroneopterin + 2 H+ + 3 Phosphate  (cytosol)
   Genes: DNO_RS00495 [WP_011927856_1]

2. Glycolaldehyde dehydrogenase (GCALDD), EC 1.2.1.21
   Glycolaldehyde + H2O + NAD+ → Glycolate + 2 H+ + NADH  (cytosol)

3. 2-amino-4-hydroxy-6-hydroxymethyldihydropteridine diphosphokinase (HPPK)
   ATP + 2 Amino 4 hydroxy 6 hydroxymethyl 7 8 dihydropteridine → AMP + H+ + 2 Amino 4 hydroxy 6 hydroxymethyl 7 8 dihydropteridine diphosphate  (cytosol)
   Genes: folK [WP_011927868_1]

4. Dihydropteroate synthase (FOLD3), EC 2.5.1.15
   4-Aminobenzoate + 2 Amino 4 hydroxy 6 hydroxymethyl 7 8 dihydropteridine diphosphate → Dihydropteroate + Diphosphate  (cytosol)
   Genes: folP [WP_012031532_1]

5. Methylenetetrahydrofolate dehydrogenase (NADP) (MTHFD), EC 1.5.1.5
   5,10-Methylenetetrahydrofolate + NADP+ ⇌ 5,10-Methenyltetrahydrofolate + NADPH  (cytosol)
   Genes: folD [WP_012031588_1]

6. Methenyltetrahydrofolate cyclohydrolase (MTHFC), EC 3.5.4.9
   H2O + 5,10-Methenyltetrahydrofolate ⇌ 10-Formyltetrahydrofolate + H+  (cytosol)
   Genes: folD [WP_012031588_1]

7. Tetrahydrofolate aminomethyltransferase (THFAT), EC 2.1.2.10
   H2O + 5,10-Methenyltetrahydrofolate → 5-Formyltetrahydrofolate + H+  (cytosol)
   Genes: glyA [WP_012030812_1]

8. Aminomethyltransferase (FOMETRi), EC 2.1.2.10
   5-Formyltetrahydrofolate + H+ → H2O + 5,10-Methenyltetrahydrofolate  (cytosol)
   Genes: WP_081423606.1

9. Methylenetetrahydrofolate dehydrogenase  NAD (MTHFD2i), EC 1.5.1.15
   5,10-Methylenetetrahydrofolate + NAD+ → 5,10-Methenyltetrahydrofolate + NADH  (cytosol)

10. 5 10 methylenetetrahydrofolatereductase  NADPH (MTHFR3), EC 1.5.1.20
   2 H+ + 5,10-Methylenetetrahydrofolate + NADPH → 5-Methyltetrahydrofolate + NADP+  (cytosol)
   Genes: metF [WP_041729555_1]

11. Dihydrofolate reductase (DHFOR2)
   7,8-Dihydrofolate + NADP+ ⇌ NADPH + Folate  (cytosol)
   Genes: DNO_RS03880 [WP_012031113_1]

12. Folate reductase (FOLR2), EC 1.5.1.3
   NADPH + Folate → 7,8-Dihydrofolate + NADP+  (cytosol)
   Genes: DNO_RS03880 [WP_012031113_1]

Genes: DNO_RS00495, DNO_RS03880, folP, WP_081423606.1, folK, folD, metF, glyA